Organism: Solanum lycopersicum
Source: MapMan bin assignment (PLAZA 5.0)

Genes assigned to this bin (1):
- LOC101251515 (vacuolar protein sorting-associated protein 36)

MapMan bin: Vesicle trafficking > endocytic trafficking > ESCRT-mediated sorting > ESCRT-II complex > component VPS36
Identifier: 22.4.1.2.3
Parent bin: Vesicle trafficking > endocytic trafficking > ESCRT-mediated sorting > ESCRT-II complex
